One subsystem of EMBL GEMs Planktothrix serta PCC 8927, a genome-scale metabolic model of Planktothrix serta PCC 8927: 6 reactions and 8 genes.
The model file names no subsystems; reactions are grouped by the subsystem or pathway that their identifiers have in BiGG, VMH, KEGG or MetaCyc, so a group may be only a fragment of its pathway.

1. Lacaldehyde reductase (R-propane-1,2-diol forming), EC 1.1.1.77
   H+ + D-Lactaldehyde + NADH <=> (R)-Propane-1,2-diol + NAD+  (cytosol)

2. Methylglyoxal synthase, EC 4.2.3.3
   Dihydroxyacetone phosphate => Methylglyoxal + Phosphate  (cytosol)
   Genes: WP_083617550.1 (can also be spontaneous)

3. Aldose reductase (methylglyoxal), EC 1.1.1.-
   H+ + Methylglyoxal + NADPH => Acetol + NADP+  (cytosol)
   Genes: WP_083617940.1 or WP_083626629.1

4. L-Lactaldehyde:NADP+ 1-oxidoreductase, EC 1.2.1.49
   H+ + Methylglyoxal + NADPH => L-Lactaldehyde + NADP+  (cytosol)
   Genes: WP_083617769.1

5. Lactoylglutathione lyase, EC 4.4.1.5
   Reduced glutathione + Methylglyoxal => (R)-S-Lactoylglutathione  (cytosol)
   Genes: WP_083620958.1 or WP_083626805.1

6. Hydroxyacylglutathione hydrolase, EC 3.1.2.6
   H2O + (R)-S-Lactoylglutathione => Reduced glutathione + H+ + D-Lactate  (cytosol)
   Genes: WP_083618436.1 or WP_083625692.1

Genes: WP_083617940.1, WP_083626629.1, WP_083618436.1, WP_083625692.1, WP_083617769.1, WP_083620958.1, WP_083626805.1, WP_083617550.1

Subsystem: Methylglyoxal Metabolism